Organism: Panicum hallii
Source: MapMan bin assignment (PLAZA 5.0)

Genes assigned to this bin (2):
- Pahal.9G555400
- Pahal.9G082900

MapMan bin: Chromatin organisation > nucleosome remodeling > SWI/SNF chromatin remodeling complexes > plant-specific components > component DSSP-related
Identifier: 12.4.1.3.3
Parent bin: Chromatin organisation > nucleosome remodeling > SWI/SNF chromatin remodeling complexes > plant-specific components
